Methylamine degradation in Nocardiopsis gilva YIM 90087

Class: One-carbon metabolism. Proteins placed by automatic annotation (unreviewed entries).

Other members. Genes: CDO52_01135 (A0A223S0D0), CDO52_12410 (A0A223S5T3), CDO52_12450 (A0A223SDG8)
